Pyruvate fermentation in Streptococcus macacae NCTC 11558

Class: Fermentation. Proteins placed by automatic annotation (unreviewed entries).

Sub-pathway: formate from pyruvate
Step 1 of 1: formate C-acetyltransferase (EC 2.3.1.54). Genes: pflB (STRMA_0021, G5JXX6)
  formate + acetyl-CoA = pyruvate + CoA [RHEA:11844]
